Organism: Chryseobacterium ureilyticum. Proteins placed by automatic annotation (unreviewed entries).

Sub-pathway: 2-hydroxy-3-oxobutyl phosphate from D-ribulose 5-phosphate
Step 1 of 1: 3,4-dihydroxy-2-butanone-4-phosphate synthase (EC 4.1.99.12). Genes: ribB (SAMN05421786_102254, A0A1N7M433), ribB (SAMN05421786_102465, A0A1N7MCF9)
  D-ribulose 5-phosphate = (2S)-2-hydroxy-3-oxobutyl phosphate + formate + H(+) [RHEA:18457]

Sub-pathway: 5-amino-6-(D-ribitylamino)uracil from GTP
Step 1 of 4: GTP cyclohydrolase II (EC 3.5.4.25). Genes: ribA (SAMN05421786_1011085, A0A1N7L7X8), ribA (SAMN05421786_1011200, A0A1N7LCQ2), ribA (SAMN05421786_11094, A0A1N7QIF0)
  GTP + 4 H2O = 2,5-diamino-6-hydroxy-4-(5-phosphoribosylamino)-pyrimidine + formate + 2 phosphate + 3 H(+) [RHEA:23704]
Step 2 of 4: diaminohydroxyphosphoribosylaminopyrimidine deaminase (EC 3.5.4.26); 5-amino-6-(5-phosphoribosylamino)uracil reductase (EC 1.1.1.193). Genes: SAMN05421786_106172 (A0A1N7PTR9)
  2,5-diamino-6-hydroxy-4-(5-phosphoribosylamino)-pyrimidine + H2O + H(+) = 5-amino-6-(5-phospho-D-ribosylamino)uracil + NH4(+) [RHEA:21868]
  5-amino-6-(5-phospho-D-ribitylamino)uracil + NADP(+) = 5-amino-6-(5-phospho-D-ribosylamino)uracil + NADPH + H(+) [RHEA:17845]

Sub-pathway: riboflavin from 2-hydroxy-3-oxobutyl phosphate and 5-amino-6-(D-ribitylamino)uracil
Step 1 of 2: 6,7-dimethyl-8-ribityllumazine synthase (EC 2.5.1.78). Genes: ribH (SAMN05421786_103280, A0A1N7N7N3)
  (2S)-2-hydroxy-3-oxobutyl phosphate + 5-amino-6-(D-ribitylamino)uracil = 6,7-dimethyl-8-(1-D-ribityl)lumazine + phosphate + 2 H2O + H(+) [RHEA:26152]

Pathway: riboflavin biosynthesis (cofactor biosynthesis) in Chryseobacterium ureilyticum.
